A KEGG organism pathway
Organism: Ursus americanus (American black bear) (Eukaryotes > Animals > Mammals > Carnivora)
The steps and any description are KEGG's general ones. This genome's genes are matched to them by orthology.

Genes
* POLE3 (123788046): DNA polymerase epsilon subunit 3 [K02326; EC 2.7.7.7]
* RUVBL1 (123802007): ruvB-like 1 [K04499; EC 5.6.2.4]
* UCHL5 (123800088): ubiquitin carboxyl-terminal hydrolase isozyme L5 isoform X1 [K05610; EC 3.4.19.12]
* ACTG1 (123777926): actin, cytoplasmic 2 [K05692]
* ACTB (123802532): actin, cytoplasmic 1 [K05692]
* HDAC1 (123782225): histone deacetylase 1 isoform X1 [K06067; EC 3.5.1.98]
* HDAC2 (123792970): histone deacetylase 2 [K06067; EC 3.5.1.98]
* TRRAP (123802579): LOW QUALITY PROTEIN: transformation\/transcription domain-associated protein [K08874]
* YY1 (123778160): transcriptional repressor protein YY1 [K09201]
* RBBP4 (123782197): histone-binding protein RBBP4 [K10752]
* H2AL3 (123778388): histone H2A-Bbd type 1-like [K11251]
* 123779208: histone H2A type 2-B [K11251]
* H2AC20 (123779209): histone H2A type 2-C [K11251]
* 123779211: histone H2A type 2-A [K11251]
* H2AC18 (123779213): histone H2A type 2-A [K11251]
* H2AJ (123781754): histone H2A.J [K11251]
* MACROH2A2 (123782934): core histone macro-H2A.2 [K11251]
* 123786649: histone H2A-Bbd type 2/3-like [K11251]
* H2AB2 (123786650): LOW QUALITY PROTEIN: histone H2A-Bbd type 2/3-like [K11251]
* H2AB1 (123786663): histone H2A-Bbd type 2/3 [K11251]
* 123787645: histone H2A-Bbd type 1-like [K11251]
* H2AZ1 (123788846): histone H2A.Z [K11251]
* H2AZ2 (123789471): histone H2A.V [K11251]
* MACROH2A1 (123790332): core histone macro-H2A.1 isoform X1 [K11251]
* H2AX (123792645): histone H2AX [K11251]
* 123794128: histone H2A type 1 [K11251]
* 123794155: LOW QUALITY PROTEIN: histone H2A type 1-A [K11251]
* 123794176: histone H2A type 1 [K11251]
* 123794177: histone H2A type 1-E [K11251]
* 123794178: histone H2A type 1 [K11251]
* 123794180: histone H2A type 1 [K11251]
* 123794181: histone H2A type 1-E-like [K11251]
* 123794182: histone H2A type 1-H [K11251]
* 123794216: histone H2A type 1-B-like [K11251]
* 123794217: histone H2A type 1-C [K11251]
* 123794218: histone H2A type 1-E [K11251]
* 123794219: histone H2A type 1-B [K11251]
* 123794220: histone H2A type 1-B [K11251]
* 123794221: histone H2A type 1-D-like [K11251]
* 123794243: histone H2A type 1-H-like [K11251]
* H2AC25 (123796492): LOW QUALITY PROTEIN: histone H2A type 1-H [K11251]
* 123797232: histone H2A-like [K11251]
* KAT5 (123778299): histone acetyltransferase KAT5 isoform X1 [K11304; EC 2.3.1.48]
* ING3 (123789020): inhibitor of growth protein 3 [K11319]
* EP400 (123803326): E1A-binding protein p400 isoform X1 [K11320; EC 5.6.2.-]
* BRD8 (123790311): bromodomain-containing protein 8 isoform X1 [K11321]
* 123790314: bromodomain-containing protein 8-like [K11321]
* EPC2 (123782193): enhancer of polycomb homolog 2 isoform X1 [K11322]
* EPC1 (123784880): enhancer of polycomb homolog 1 isoform X1 [K11322]
* DMAP1 (123793787): DNA methyltransferase 1-associated protein 1 [K11324]
* RUVBL2 (123776331): ruvB-like 2 [K11338; EC 5.6.2.3]
* MORF4L1 (123796878): mortality factor 4-like protein 1 isoform X1 [K11339]
* ACTL6A (123786412): actin-like protein 6A isoform X1 [K11340]
* YEATS4 (123787140): YEATS domain-containing protein 4 isoform X1 [K11341]
* MORF4L2 (123780472): mortality factor 4-like protein 2 [K11342]
* MRGBP (123790546): MRG/MORF4L-binding protein [K11343]
* MEAF6 (123782234): chromatin modification-related protein MEAF6 isoform X1 [K11344]
* MBD2 (123787402): methyl-CpG-binding domain protein 2 [K11590]
* MBD3 (123794012): methyl-CpG-binding domain protein 3 isoform X1 [K11591]
* CHD3 (123792128): LOW QUALITY PROTEIN: chromodomain-helicase-DNA-binding protein 3 [K11642; EC 5.6.2.-]
* CHD4 (123781566): chromodomain-helicase-DNA-binding protein 4 isoform X1 [K11643; EC 5.6.2.-]
* SMARCA2 (123776449): probable global transcription activator SNF2L2 isoform X1 [K11647; EC 5.6.2.-]
* SMARCA4 (123777765): LOW QUALITY PROTEIN: transcription activator BRG1 [K11647; EC 5.6.2.-]
* SMARCB1 (123795629): SWI/SNF-related matrix-associated actin-dependent regulator of chromatin subfamily B member 1 isoform X1 [K11648]
* SMARCC1 (123780057): SWI/SNF complex subunit SMARCC1 [K11649]
* SMARCC2 (123787257): SWI/SNF complex subunit SMARCC2 isoform X1 [K11649]
* SMARCD3 (123788767): SWI/SNF-related matrix-associated actin-dependent regulator of chromatin subfamily D member 3 isoform X1 [K11650]
* SMARCD1 (123794756): SWI/SNF-related matrix-associated actin-dependent regulator of chromatin subfamily D member 1 [K11650]
* SMARCD2 (123803020): SWI/SNF-related matrix-associated actin-dependent regulator of chromatin subfamily D member 2 [K11650]
* SMARCE1 (123781858): SWI/SNF-related matrix-associated actin-dependent regulator of chromatin subfamily E member 1 [K11651]
* ACTL6B (123777304): actin-like protein 6B [K11652]
* ARID1A (123782467): AT-rich interactive domain-containing protein 1A isoform X1 [K11653]
* ARID1B (123797482): LOW QUALITY PROTEIN: AT-rich interactive domain-containing protein 1B [K11653]
* SMARCA5 (123793250): SWI/SNF-related matrix-associated actin-dependent regulator of chromatin subfamily A member 5 [K11654; EC 5.6.2.-]
* BAZ1A (123793994): bromodomain adjacent to zinc finger domain protein 1A isoform X1 [K11655]
* CHRAC1 (123779688): chromatin accessibility complex protein 1 isoform X1 [K11656]
* RSF1 (123804171): remodeling and spacing factor 1 isoform X1 [K11657]
* BAZ1B (123784747): tyrosine-protein kinase BAZ1B [K11658]
* RBBP7 (123779646): histone-binding protein RBBP7 isoform X1 [K11659]
* MTA2 (123789830): metastasis-associated protein MTA2 [K11660]
* MTA1 (123793491): metastasis-associated protein MTA1 isoform X1 [K11660]
* MTA3 (123799792): LOW QUALITY PROTEIN: metastasis-associated protein MTA3 [K11660]
* SRCAP (123784652): helicase SRCAP isoform X1 [K11661; EC 5.6.2.-]
* ACTR6 (123780709): actin-related protein 6 isoform X1 [K11662]
* ZNHIT1 (123777279): zinc finger HIT domain-containing protein 1 [K11663]
* VPS72 (123787717): vacuolar protein sorting-associated protein 72 homolog [K11664]
* INO80 (123775631): chromatin-remodeling ATPase INO80 isoform X1 [K11665; EC 5.6.2.-]
* INO80B (123786074): INO80 complex subunit B isoform X1 [K11666]
* INO80C (123779585): INO80 complex subunit C isoform X1 [K11667]
* INO80D (123798233): INO80 complex subunit D [K11668]
* INO80E (123784612): INO80 complex subunit E isoform X1 [K11669]
* TFPT (123786979): TCF3 fusion partner isoform X1 [K11670]
* NFRKB (123783184): nuclear factor related to kappa-B-binding protein isoform X1 [K11671]
* ACTR5 (123796985): actin-related protein 5 isoform X1 [K11672]
* ACTR8 (123798764): actin-related protein 8 isoform X1 [K11673]
* MCRS1 (123794776): microspherule protein 1 isoform X1 [K11674]
* BRD7 (123798394): bromodomain-containing protein 7 isoform X1 [K11723]
* SMARCA1 (123786404): probable global transcription activator SNF2L1 isoform X1 [K11727; EC 5.6.2.-]
* BPTF (123803132): nucleosome-remodeling factor subunit BPTF isoform X1 [K11728]
* PBRM1 (123798739): protein polybromo-1 isoform X1 [K11757]
* ARID2 (123794825): AT-rich interactive domain-containing protein 2 [K11765]
* DPF2 (123778310): zinc finger protein ubi-d4 isoform X1 [K13196]
* BAZ2A (123787240): bromodomain adjacent to zinc finger domain protein 2A isoform X1 [K15224]
* SS18 (123781982): protein SSXT isoform X1 [K15623]
* SS18L1 (123790705): calcium-responsive transactivator isoform X1 [K15623]
* BRD9 (123799107): bromodomain-containing protein 9 isoform X1 [K22184]
* PHF10 (123775430): PHD finger protein 10 isoform X1 [K22197]
* DPF1 (123785011): zinc finger protein neuro-d4 [K22198]
* DPF3 (123799019): zinc finger protein DPF3 isoform X1 [K22198]
* GATAD2A (123780070): transcriptional repressor p66-alpha isoform X1 [K23194]
* GATAD2B (123783210): transcriptional repressor p66-beta isoform X1 [K23194]
* PHF6 (123787801): LOW QUALITY PROTEIN: PHD finger protein 6 [K23310]
* BACC1 (123792181): chromatin complexes subunit BAP18 isoform X1 [K23406]
* BCL7A (123779474): B-cell CLL/lymphoma 7 protein family member A isoform X1 [K25605]
* BCL7C (123784661): B-cell CLL/lymphoma 7 protein family member C [K25605]
* BCL7B (123784746): B-cell CLL/lymphoma 7 protein family member B isoform X1 [K25605]
* BICRA (123776231): BRD4-interacting chromatin-remodeling complex-associated protein isoform X1 [K25612]
* BICRAL (123794521): BRD4-interacting chromatin-remodeling complex-associated protein-like isoform X1 [K25613]
* CECR2 (123777954): cat eye syndrome critical region protein 2 isoform X1 [K25830]
* BAZ2B (123781524): bromodomain adjacent to zinc finger domain protein 2B isoform X1 [K26167]
* CDK2AP1 (123779842): cyclin-dependent kinase 2-associated protein 1 isoform X1 [K26454]
* CDK2AP2 (123778478): cyclin-dependent kinase 2-associated protein 2 isoform X1 [K26455]

The pathway described above: ATP-dependent chromatin remodeling - Ursus americanus (American black bear)
KEGG pathway uar03082
Class: Genetic Information Processing > Chromosome
